A KEGG organism pathway
Organism: Cavia porcellus (domestic guinea pig) (Eukaryotes > Animals > Mammals > Rodents)
Genes are placed on KEGG's reference pathway by orthology. The organism may not use every step.

Interactions and regulation (reference wiring, genes placed by orthology)
  Il2 group (Il2, Il4, Il7, Il9, Il15, Il21, Tslp) activates the complex of Il2ra group (Il2ra, Il2rb, Il2rg, Il4r, Il7r, Il9r, Il15ra, Il21r) + Jak1/Jak3.
  The complex of Il2ra group + Jak1/Jak3 activates Stat1 group (Stat1, Stat3, Stat5b, Stat6, 100716811 [STAT5A]) by phosphorylation.
  Stat1 group changes state to Stat1 group.
  Stat1 group induces expression of Cish, Socs1 group (Socs1, Socs3, Socs4, Socs5, Socs6, Socs7), Bcl2, Bcl2l1, Mcl1, Pim1, Myc, Ccnd1/Ccnd2/Ccnd3, Cdkn1a, Aox4/Aox2/Aox1 and Gfap.
  Cish inhibits Stat1 group, Stat5b/100716811 [STAT5A], Stat1/Stat3/Stat6, Stat3, Stat3/Stat4, Stat3/Stat5b/100716811 [STAT5A], Stat1/Stat2 and Stat1/Stat3.
  Stat3 changes state to Stat3.
  Stat3 induces expression of Cish, Socs1 group, Bcl2, Bcl2l1, Mcl1, Pim1, Myc, Ccnd1/Ccnd2/Ccnd3, Cdkn1a, Aox4/Aox2/Aox1 and Gfap.
  Socs1 group inhibits Jak1/Jak3, Jak2, the complex of Jak1/Jak2 + Tyk2, the complex of Jak1/Jak3 + Tyk2, the complex of Jak2 + Tyk2, the complex of Jak1 + Tyk2 and Jak1/Jak2.
  Jak1/Jak3 activates Ptpn11 and Pik3cd group (Pik3cd, Pik3cb, Pik3ca, Pik3r1, Pik3r2, Pik3r3) by phosphorylation.
  Pik3cd group indirectly activates Akt1/Akt2/Akt3.
  Akt1/Akt2/Akt3 indirectly activates Mtor.
  The complex of Jak1/Jak3 + Tyk2 activates Ptpn11 and Pik3cd group by phosphorylation.
  The complex of Jak1/Jak2 + Tyk2 activates Ptpn11 and Pik3cd group by phosphorylation.
  Jak2 activates Ptpn11 and Pik3cd group by phosphorylation.
  The complex of Jak1 + Tyk2 activates Ptpn11 and Pik3cd group by phosphorylation.
  The complex of Jak2 + Tyk2 activates Ptpn11 and Pik3cd group by phosphorylation.
  Jak1/Jak2 activates Ptpn11 and Pik3cd group by phosphorylation.
  Stat1/Stat3/Stat6 changes state to Stat1/Stat3/Stat6.
  Stat1/Stat3/Stat6 induces expression of Cish, Socs1 group, Bcl2, Bcl2l1, Mcl1, Pim1, Myc, Ccnd1/Ccnd2/Ccnd3, Cdkn1a, Aox4/Aox2/Aox1 and Gfap.
  Stat5b/100716811 [STAT5A] changes state to Stat5b/100716811 [STAT5A].
  Stat5b/100716811 [STAT5A] induces expression of Cish, Socs1 group, Bcl2, Bcl2l1, Mcl1, Pim1, Myc, Ccnd1/Ccnd2/Ccnd3, Cdkn1a, Aox4/Aox2/Aox1 and Gfap.
  Stat1/Stat2 changes state to Stat1/Stat2.
  Stat1/Stat2 induces expression of Cish, Socs1 group, Bcl2, Bcl2l1, Mcl1, Pim1, Myc, Ccnd1/Ccnd2/Ccnd3, Cdkn1a, Aox4/Aox2/Aox1 and Gfap.
  Stat3/Stat5b/100716811 [STAT5A] changes state to Stat3/Stat5b/100716811 [STAT5A].
  Stat3/Stat5b/100716811 [STAT5A] induces expression of Cish, Socs1 group, Bcl2, Bcl2l1, Mcl1, Pim1, Myc, Ccnd1/Ccnd2/Ccnd3, Cdkn1a, Aox4/Aox2/Aox1 and Gfap.
  Stat3/Stat4 changes state to Stat3/Stat4.
  Stat3/Stat4 induces expression of Cish, Socs1 group, Bcl2, Bcl2l1, Mcl1, Pim1, Myc, Ccnd1/Ccnd2/Ccnd3, Cdkn1a, Aox4/Aox2/Aox1 and Gfap.
  Stat1/Stat3 changes state to Stat1/Stat3.
  Stat1/Stat3 induces expression of Cish, Socs1 group, Bcl2, Bcl2l1, Mcl1, Pim1, Myc, Ccnd1/Ccnd2/Ccnd3, Cdkn1a, Aox4/Aox2/Aox1 and Gfap.
  Stat1/Stat3 changes state to Stat1/Stat3.
  Stat1/Stat3 induces expression of Cish, Socs1 group, Bcl2, Bcl2l1, Mcl1, Pim1, Myc, Ccnd1/Ccnd2/Ccnd3, Cdkn1a, Aox4/Aox2/Aox1 and Gfap.
  Ptpn2 inhibits Jak1/Jak3, Jak2, the complex of Jak1/Jak2 + Tyk2, the complex of Jak1/Jak3 + Tyk2, the complex of Jak2 + Tyk2, the complex of Jak1 + Tyk2 and Jak1/Jak2 by dephosphorylation.
  Ptpn6 inhibits Jak1/Jak3, Jak2, the complex of Jak1/Jak2 + Tyk2, the complex of Jak1/Jak3 + Tyk2, the complex of Jak2 + Tyk2, the complex of Jak1 + Tyk2 and Jak1/Jak2 by dephosphorylation.
  Stam/Stam2 activates Jak1/Jak3, Jak2, the complex of Jak1/Jak2 + Tyk2, the complex of Jak1/Jak3 + Tyk2, the complex of Jak2 + Tyk2, the complex of Jak1 + Tyk2 and Jak1/Jak2.
  Il5/Csf2 activates the complex of Jak2 + Il5ra/Csf2rb/100729545 [CSF2RB].
  The complex of Jak2 + Il5ra/Csf2rb/100729545 [CSF2RB] activates Stat5b/100716811 [STAT5A] by phosphorylation.
  Il6 group (Il6, Il11, Il13, Il27, Osm, Lif, Cntf, Ctf1, Clcf1) activates the complex of Jak1/Jak2 + Il4r group (Il4r, Il6r, Il6st, Il11ra, Il13ra1, Il13ra2, Il27ra, Il31ra, Osmr, Lifr, Cntfr) + Tyk2.
  The complex of Jak1/Jak2 + Il4r group + Tyk2 activates Stat1/Stat3/Stat6 by phosphorylation.
  Il10 group (Il10, Il19, Il20, Il24, Il26, 100727425 [IL22]) activates the complex of Il10ra group (Il10ra, Il10rb, Il20ra, Il20rb, Il22ra1, Il22ra2) + Jak1/Jak3 + Tyk2.
  The complex of Il10ra group + Jak1/Jak3 + Tyk2 activates Stat3 by phosphorylation.
  Ptpn2 inhibits Stat1 group, Stat5b/100716811 [STAT5A], Stat1/Stat3/Stat6, Stat3, Stat3/Stat4, Stat3/Stat5b/100716811 [STAT5A], Stat1/Stat2 and Stat1/Stat3 by dephosphorylation.
  Pias1 group (Pias1, Pias2, Pias3, Pias4, 100725700 [PIAS2], 100731803 [PIAS2]) inhibits Stat1 group, Stat5b/100716811 [STAT5A], Stat1/Stat3/Stat6, Stat3, Stat3/Stat4, Stat3/Stat5b/100716811 [STAT5A], Stat1/Stat2 and Stat1/Stat3.
  Il12a/Il12b/Il23a activates the complex of Jak2 + Il12rb1/Il12rb2/Il23r + Tyk2.
  The complex of Jak2 + Il12rb1/Il12rb2/Il23r + Tyk2 activates Stat3/Stat4 by phosphorylation.
  Epo group (Epo, Gh1, Prlrp2, Thpo, Csf3, Lep, 100716511 [PRL], 111754958 [PRL]) activates the complex of Jak2 + Epor group (Epor, Ghr, Prlr, Mpl, Csf3r, Lepr).
  The complex of Jak2 + Epor group activates Stat3/Stat5b/100716811 [STAT5A] by phosphorylation.
  Ifnb1 group (Ifnb1, Ifne, Ifnk, 100714884 [IFNA], 100716684 [IFNA], 100717234 [IFNA], 100717707 [IFNA], 100718817 [IFNA], 100720391 [IFNA], 100721849 [IFNA], 100722040 [IFNA], 100722772 [IFNA], 100724988 [IFNA], 100725261 [IFNA], 100726990 [IFNA], 100728098 [IFNA], 100728479 [IFNA], 100729220 [IFNA], 100730474 [IFNA], 100734117 [IFNA], 100734169 [IFNA], 100735600 [IFNA], 100733284 [IFNB], 100734449 [IFNB], 100725529 [IFNW], 100730587 [IFNW]) activates the complex of Jak1 + Ifnar1 group (Ifnar1, Ifnar2, Ifnlr1, Il10rb) + Tyk2.
  The complex of Jak1 + Ifnar1 group + Tyk2 activates Stat1/Stat2 by phosphorylation.
  Crebbp/100734820 [EP300] activates Stat1 group, Stat5b/100716811 [STAT5A], Stat1/Stat3/Stat6, Stat3, Stat3/Stat4, Stat3/Stat5b/100716811 [STAT5A], Stat1/Stat2 and Stat1/Stat3.
  Fhl1 ubiquitinates Stat1 group, Stat5b/100716811 [STAT5A], Stat1/Stat3/Stat6, Stat3, Stat3/Stat4, Stat3/Stat5b/100716811 [STAT5A], Stat1/Stat2 and Stat1/Stat3.
  Ifng activates the complex of Jak1/Jak2 + Ifngr1/Ifngr2.
  The complex of Jak1/Jak2 + Ifngr1/Ifngr2 activates Stat1/Stat3 by phosphorylation.
  Egf/Pdgfb activates the complex of Jak1/Jak2 + Egfr/Pdgfra/Pdgfrb.
  The complex of Jak1/Jak2 + Egfr/Pdgfra/Pdgfrb activates Stat1/Stat3 by phosphorylation.
  Irf9 binds Stat1/Stat2.
  The complex of Grb2 + Ptpn11 activates Sos1/Sos2.
  Sos1/Sos2 activates Hras.
  Hras activates Raf1.

Genes
  Aox4 (100714172): aldehyde oxidase 4 [K00157; EC 1.2.3.1]
  Aox2 (100719938): aldehyde oxidase 2 [K00157; EC 1.2.3.1]
  Aox1 (100720210): aldehyde oxidase 1 [K00157; EC 1.2.3.1]
  Pik3cd (100720622): phosphatidylinositol 4,5-bisphosphate 3-kinase catalytic subunit delta isoform isoform X1 [K00922; EC 2.7.1.153]
  Pik3cb (100727986): phosphatidylinositol 4,5-bisphosphate 3-kinase catalytic subunit beta isoform [K00922; EC 2.7.1.153]
  Pik3ca (100735084): LOW QUALITY PROTEIN: phosphatidylinositol 4,5-bisphosphate 3-kinase catalytic subunit alpha isoform [K00922; EC 2.7.1.153]
  Bcl2 (100733337): LOW QUALITY PROTEIN: apoptosis regulator Bcl-2 [K02161]
  Mcl1 (100721658): induced myeloid leukemia cell differentiation protein Mcl-1 [K02539]
  Pik3r1 (100730242): LOW QUALITY PROTEIN: phosphatidylinositol 3-kinase regulatory subunit alpha [K02649]
  Pik3r2 (100734044): phosphatidylinositol 3-kinase regulatory subunit beta [K02649]
  Pik3r3 (100734206): phosphatidylinositol 3-kinase regulatory subunit gamma isoform X1 [K02649]
  Hras (100735038): GTPase HRas isoform X1 [K02833]
  Sos1 (100721165): LOW QUALITY PROTEIN: son of sevenless homolog 1 [K03099]
  Sos2 (100726398): son of sevenless homolog 2 [K03099]
  Egf (100714471): pro-epidermal growth factor isoform X1 [K04357]
  Egfr (100725363): epidermal growth factor receptor [K04361; EC 2.7.10.1]
  Pdgfra (100726209): platelet-derived growth factor receptor alpha [K04363; EC 2.7.10.1]
  Grb2 (100715453): growth factor receptor-bound protein 2 [K04364]
  Raf1 (100720110): RAF proto-oncogene serine/threonine-protein kinase isoform X2 [K04366; EC 2.7.11.1]
  Myc (100724557): myc proto-oncogene protein isoform X2 [K04377]
  Jak2 (100722908): tyrosine-protein kinase JAK2 [K04447; EC 2.7.10.2]
  Akt1 (100714724): RAC-alpha serine/threonine-protein kinase [K04456; EC 2.7.11.1]
  Akt2 (100719925): RAC-beta serine/threonine-protein kinase [K04456; EC 2.7.11.1]
  Akt3 (100724315): LOW QUALITY PROTEIN: RAC-gamma serine/threonine-protein kinase [K04456; EC 2.7.11.1]
  Crebbp (100716770): CREB-binding protein [K04498; EC 2.3.1.48]
  100734820: histone acetyltransferase p300 [K04498; EC 2.3.1.48]
  Ccnd1 (100729808): G1/S-specific cyclin-D1 [K04503]
  Bcl2l1 (100730495): bcl-2-like protein 1 [K04570]
  Ifng (100379568): interferon gamma precursor [K04687]
  Stat3 (100717084): signal transducer and activator of transcription 3 isoform X3 [K04692]
  Irf9 (100714136): interferon regulatory factor 9 isoform X1 [K04693]
  Socs1 (100728652): suppressor of cytokine signaling 1 [K04694]
  Socs3 (100725088): suppressor of cytokine signaling 3 [K04696]
  Socs4 (100735753): suppressor of cytokine signaling 4 [K04697]
  Socs5 (100722912): suppressor of cytokine signaling 5 [K04698]
  Socs6 (100713080): suppressor of cytokine signaling 6 [K04699]
  Socs7 (100724639): LOW QUALITY PROTEIN: suppressor of cytokine signaling 7 [K04699]
  Cish (100719354): cytokine-inducible SH2-containing protein isoform X1 [K04701]
  Pim1 (100724588): serine/threonine-protein kinase pim-1 [K04702; EC 2.7.11.1]
  Stam (100723599): signal transducing adapter molecule 1 [K04705]
  Stam2 (100727167): signal transducing adapter molecule 2 [K04705]
  Pias1 (100729878): E3 SUMO-protein ligase PIAS1 isoform X1 [K04706; EC 2.3.2.-]
  Csf2rb (100192395): cytokine receptor common subunit beta precursor [K04738]
  100729545: cytokine receptor common subunit beta-like [K04738]
  Il6r (100730490): interleukin-6 receptor subunit alpha [K05055]
  Il11ra (100723182): interleukin 11 receptor alpha [K05056]
  Osmr (100716168): oncostatin M receptor [K05057]
  Lifr (100716454): leukemia inhibitory factor receptor [K05058]
  Cntfr (100722634): ciliary neurotrophic factor receptor [K05059]
  Il6st (100724018): LOW QUALITY PROTEIN: interleukin-6 receptor subunit beta [K05060]
  Csf3r (100717194): granulocyte colony-stimulating factor receptor isoform X1 [K05061]
  Lepr (100725434): leptin receptor [K05062]
  Il12rb1 (100715293): interleukin-12 receptor subunit beta-1 isoform X1 [K05063]
  Il12rb2 (100722774): interleukin-12 receptor subunit beta-2 [K05064]
  Il23r (100723049): interleukin-23 receptor [K05065]
  Il5ra (100379257): interleukin-5 receptor subunit alpha precursor [K05067]
  Il2ra (100715332): interleukin-2 receptor subunit alpha [K05068]
  Il2rb (100730639): interleukin-2 receptor subunit beta [K05069]
  Il2rg (100713379): cytokine receptor common subunit gamma isoform X1 [K05070]
  Il4r (100721566): interleukin-4 receptor subunit alpha isoform X2 [K05071]
  Il7r (100714027): interleukin-7 receptor subunit alpha isoform X1 [K05072]
  Il9r (100716584): interleukin 9 receptor [K05073]
  Il15ra (100379546): interleukin-15 receptor subunit alpha precursor [K05074]
  Il21r (100721842): interleukin 21 receptor [K05075]
  Il13ra1 (100731095): interleukin-13 receptor subunit alpha-1 [K05076]
  Il13ra2 (100733400): interleukin 13 receptor alpha-2 [K05077]
  Epor (100721190): LOW QUALITY PROTEIN: erythropoietin receptor [K05079]
  Ghr (100135527): growth hormone receptor [K05080]
  Prlr (100722352): prolactin receptor [K05081]
  Mpl (100718268): thrombopoietin receptor [K05082]
  Pdgfrb (100726506): platelet-derived growth factor receptor beta isoform X2 [K05089; EC 2.7.10.1]
  Ifnar1 (100715784): interferon alpha/beta receptor 1 isoform X1 [K05130]
  Ifnar2 (100716349): interferon alpha/beta receptor 2 isoform X2 [K05131]
  Ifngr1 (100724091): interferon gamma receptor 1 [K05132]
  Ifngr2 (100714935): interferon gamma receptor 2 [K05133]
  Il10ra (100727507): interleukin 10 receptor alpha [K05134]
  Il10rb (100716064): interleukin 10 receptor beta [K05135]
  Il20ra (100723533): interleukin 20 receptor alpha [K05136]
  Il20rb (100724966): interleukin 20 receptor beta [K05137]
  Il22ra1 (100720709): interleukin 22 receptor alpha 1 [K05138]
  Il22ra2 (100723811): interleukin 22 receptor alpha 2 [K05139]
  Ifnlr1 (100720433): interferon lambda receptor 1 [K05140]
  Il6 (106027696): interleukin-6 [K05405]
  Il12a (100379543): interleukin-12 subunit alpha precursor [K05406]
  100714884: interferon alpha [K05414]
  100716684: interferon alpha [K05414]
  100717234: interferon alpha [K05414]
  100717707: interferon alpha [K05414]
  100718817: interferon alpha [K05414]
  100720391: interferon alpha [K05414]
  100721849: interferon alpha [K05414]
  100722040: interferon alpha [K05414]
  100722772: interferon alpha [K05414]
  100724988: interferon alpha [K05414]
  100725261: interferon alpha [K05414]
  100726990: interferon alpha [K05414]
  100728098: interferon alpha [K05414]
  100728479: interferon alpha [K05414]
  100729220: interferon alpha [K05414]
  100730474: interferon alpha [K05414]
  100734117: interferon alpha [K05414]
  100734169: interferon alpha [K05414]
  100735600: interferon alpha [K05414]
  100733284: interferon beta [K05415]
  100734449: interferon beta [K05415]
  Ifnb1 (111757491): interferon beta [K05415]
  Il11 (100735899): interleukin 11 [K05417]
  Osm (100724699): oncostatin M [K05418]
  Lif (100713602): leukemia inhibitory factor [K05419]
  Cntf (100724905): ciliary neurotrophic factor [K05420]
  Clcf1 (100721145): cardiotrophin-like cytokine factor 1 [K05421]
  Csf3 (100729062): granulocyte colony-stimulating factor [K05423]
  Lep (100716751): leptin [K05424]
  Il12b (100135554): interleukin-12 subunit beta precursor [K05425]
  Il23a (100135557): interleukin-23 subunit alpha precursor [K05426]
  Csf2 (100135508): granulocyte-macrophage colony-stimulating factor [K05427]
  Il5 (100135558): interleukin-5 precursor [K05428]
  Il2 (100379540): interleukin-2 precursor [K05429]
  Il4 (100720403): interleukin-4 precursor [K05430]
  Il7 (100725811): interleukin-7 isoform X1 [K05431]
  Il9 (100716466): interleukin 9 [K05432]
  Il15 (100379533): interleukin-15 precursor [K05433]
  Il21 (100726049): interleukin 21 [K05434]
  Il13 (100720118): interleukin-13 [K05435]
  Tslp (101788673): thymic stromal lymphopoietin [K05436]
  Epo (100712648): erythropoietin [K05437]
  Gh1 (100379559): growth hormone [K05438]
  Prlrp2 (100499540): prolactin-like protein 2 precursor [K05439]
  100716511: LOW QUALITY PROTEIN: prolactin-like [K05439]
  111754958: prolactin-like [K05439]
  100725529: interferon omega-1-like [K05440]
  100730587: interferon omega-1-like [K05440]
  Ifnk (100714439): interferon kappa [K05441]
  Ifne (106025488): interferon epsilon [K05442]
  Il10 (100715618): interleukin 10 [K05443]
  Il19 (100715337): interleukin 19 [K05444]
  100727425: interleukin-22-like [K05445]
  Il26 (100727705): interleukin 26 [K05446]
  Gfap (100720409): glial fibrillary acidic protein isoform X2 [K05640]
  Ptpn6 (100723417): tyrosine-protein phosphatase non-receptor type 6 [K05697; EC 3.1.3.48]
  Cdkn1a (100720449): cyclin-dependent kinase inhibitor 1 [K06625]
  Thpo (100726592): thrombopoietin [K06854]
  Mtor (100724938): serine/threonine-protein kinase mTOR [K07203; EC 2.7.11.1]
  Ptpn11 (100732797): LOW QUALITY PROTEIN: tyrosine-protein phosphatase non-receptor type 11 [K07293; EC 3.1.3.48]
  Ccnd2 (100730596): G1/S-specific cyclin-D2 [K10151]
  Ccnd3 (100718785): G1/S-specific cyclin-D3 isoform X1 [K10152]
  Jak1 (100726895): tyrosine-protein kinase JAK1 isoform X1 [K11217; EC 2.7.10.2]
  Jak3 (100713900): tyrosine-protein kinase JAK3 [K11218; EC 2.7.10.2]
  Tyk2 (100715734): non-receptor tyrosine-protein kinase TYK2 isoform X1 [K11219; EC 2.7.10.2]
  Stat1 (100724708): LOW QUALITY PROTEIN: signal transducer and activator of transcription 1-alpha/beta [K11220]
  Stat2 (100719719): signal transducer and activator of transcription 2 isoform X1 [K11221]
  Stat4 (100726892): signal transducer and activator of transcription 4 [K11222]
  100716811: signal transducer and activator of transcription 5A [K11223]
  Stat5b (100716532): signal transducer and activator of transcription 5B isoform X2 [K11224]
  Stat6 (100726686): signal transducer and activator of transcription 6 [K11225]
  Fhl1 (100734222): four and a half LIM domains protein 1 [K14365]
  Pias2 (100718605): E3 SUMO-protein ligase PIAS2 [K16063; EC 2.3.2.-]
  100725700: LOW QUALITY PROTEIN: E3 SUMO-protein ligase PIAS2-like [K16063; EC 2.3.2.-]
  100731803: LOW QUALITY PROTEIN: E3 SUMO-protein ligase PIAS2-like [K16063; EC 2.3.2.-]
  Pias3 (100730313): E3 SUMO-protein ligase PIAS3 isoform X1 [K16064; EC 2.3.2.-]
  Pias4 (100729680): E3 SUMO-protein ligase PIAS4 [K16065; EC 2.3.2.27]
  Pdgfb (100731469): platelet-derived growth factor subunit B isoform X4 [K17386]
  Ptpn2 (100732081): tyrosine-protein phosphatase non-receptor type 2 [K18026; EC 3.1.3.48]
  Il27ra (100723356): interleukin 27 receptor alpha [K19598]
  Il27 (100724612): interleukin 27 subunit alpha [K22629]
  Il31ra (100724300): interleukin 31 receptor subunit alpha [K22630]
  Il20 (100715158): interleukin 20 [K22667]
  Il24 (100714873): interleukin 24 [K22668]
  Ctf1 (100732056): cardiotrophin 2 [K24382]

Name of this pathway: JAK-STAT signaling pathway - Cavia porcellus (domestic guinea pig)
KEGG pathway cpoc04630
Class: Environmental Information Processing > Signal transduction
